# Sulfur metabolism - Brachyspira murdochii
KEGG pathway brm00920
Organism: Brachyspira murdochii (Prokaryotes > Bacteria > Spirochaetota > Brachyspira)
The steps and any description are KEGG's general ones. This genome's genes are matched to them by orthology.
Class: Metabolism > Energy metabolism

Sulfur is an essential element for life and the metabolism of organic sulfur compounds plays an important role in the global sulfur cycle. Sulfur occurs in various oxidation states ranging from +6 in sulfate to -2 in sulfide (H2S). Sulfate reduction can occur in both an energy consuming assimilatory pathway and an energy producing dissimilatory pathway. The assimilatory pathway, which is found in a wide range of organisms, produces reduced sulfur compounds for the biosynthesis of S-containing amino acids and does not lead to direct excretion of sulfide. In the dissimilatory pathway, which is restricted to obligatory anaerobic bacterial and archaeal lineages, sulfate (or sulfur) is the terminal electron acceptor of the respiratory chain producing large quantities of inorganic sulfide. Both pathways start from the activation of sulfate by reaction with ATP to form adenylyl sulfate (APS). In the assimilatory pathway APS is converted to 3'-phosphoadenylyl sulfate (PAPS) and then reduced to sulfite, and sulfite is further reduced to sulfide by the assimilatory sulfite reductase. In the dissimilatory pathway APS is directly reduced to sulfite, and sulfite is further reduced to sulfide by the dissimilatory sulfite reductase. The capacity for oxidation of sulfur is quite widespread among bacteria and archaea, comprising phototrophs and chemolithoautotrophs. The SOX (sulfur-oxidation) system is a well-known sulfur oxidation pathway and is found in both photosynthetic and non-photosynthetic sulfur-oxidizing bacteria. Green sulfur bacteria and purple sulfur bacteria carry out anoxygenic photosynthesis with reduced sulfur compounds such as sulfide and elemental sulfur, as well as thiosulfate (in some species with the SOX system), as the electron donor for photoautotrophic growth. In some chemolithoautotrophic sulfur oxidizers (such as Thiobacillus denitrificans), it has been suggested that dissimilatory sulfur reduction enzymes operate in the reverse direction, forming a sulfur oxidation pathway from sulfite to APS and then to sulfate.

Cysteine biosynthesis, serine => cysteine (module M00021, complete in this genome):
Step 1: L-Serine => O-Acetyl-L-serine. L-Serine + Acetyl-CoA <=> O-Acetyl-L-serine + CoA (R00586, EC 2.3.1.30). Catalysed by serine O-acetyltransferase: Bmur_2710.
Step 2: O-Acetyl-L-serine + Hydrogen sulfide => L-Cysteine. O-Acetyl-L-serine + Hydrogen sulfide <=> L-Cysteine + Acetate (R00897, EC 2.5.1.47). Catalysed by cysteine synthase: Bmur_2709.

Further reactions:
  3'-Phosphoadenylyl sulfate => Adenylyl sulfate. 3'-Phosphoadenylyl sulfate + H2O <=> Adenylyl sulfate + Orthophosphate (R00508, EC 3.1.3.7). Catalysed by bifunctional oligoribonuclease and PAP phosphatase NrnA: Bmur_0318.
  L-Homoserine => O-Succinyl-L-homoserine. Succinyl-CoA + L-Homoserine <=> CoA + O-Succinyl-L-homoserine (R01777, EC 2.3.1.46). Catalysed by homoserine O-acetyltransferase/O-succinyltransferase: Bmur_2096.

Other genes on the map:
  Bmur_1573: nitrogenase cofactor biosynthesis protein NifB [K15553]
  Bmur_0405: aliphatic sulfonates family ABC transporter, periplasmic ligand-binding protein [K15553]
  Bmur_0406: NMT1/THI5 like domain protein [K15553]
  Bmur_1575: binding-protein-dependent transport systems inner membrane component [K15554]
  Bmur_0403: binding-protein-dependent transport systems inner membrane component [K15554]
  Bmur_1574: ABC transporter related protein [K15555; EC 7.6.2.14]
  Bmur_0404: ABC transporter related protein [K15555; EC 7.6.2.14]

Compounds on the reference map, across all species:
Acetate; Succinate; 3'-Phosphoadenylyl sulfate; Adenosine 3',5'-bisphosphate; Sulfate; L-Serine; Acetaldehyde; Sulfur; Sulfite; L-Cysteine; L-Homocysteine; Adenylyl sulfate; Taurine; L-Homoserine; Hydrogen sulfide; Thiosulfate; Methanethiol; Dimethyl sulfide; O-Acetyl-L-serine; O-Succinyl-L-homoserine; Trithionate; Tetrathionate; 2-(Methylthio)ethanesulfonate; S,S-Dimethyl-beta-propiothetin; 3-(Methylthio)propanoate; Dimethyl sulfone; Dimethyl sulfoxide; Methanesulfonic acid; Alkanesulfonate; S-Sulfanylglutathione; Polysulfide; 3-(Methylthio)propanoyl-CoA; 3-(Methylthio)acryloyl-CoA

Modules complete in this genome:
  Cysteine biosynthesis, serine => cysteine (M00021)
  Sulfur reduction, sulfur => sulfide (M00986)
